Pathway: Selenocompound metabolism - Pseudomonas muyukensis
KEGG pathway pmuy00450
Organism: Pseudomonas muyukensis (Prokaryotes > Bacteria > other Gammaproteobacteria > Pseudomonas)
Genes are placed on KEGG's reference pathway by orthology. The organism may not use every step.
Class: Metabolism > Metabolism of other amino acids

[Reactions]
  Hydrogen selenide => Selenophosphoric acid. ATP + Hydrogen selenide + H2O <=> AMP + Selenophosphoric acid + Orthophosphate (R03595, EC 2.7.9.3). Catalysed by selenide, water dikinase: selD (KSS95_23335).
  L-Seryl-tRNA(Sec) + Selenophosphoric acid => L-Selenocysteinyl-tRNA(Sec). L-Seryl-tRNA(Sec) + Selenophosphoric acid <=> L-Selenocysteinyl-tRNA(Sec) + Orthophosphate (R08219, EC 2.9.1.1). Catalysed by L-seryl-tRNA(Ser) seleniumtransferase: selA (KSS95_00410).
  Selenate => Adenylyl selenate. ATP + Selenate <=> Diphosphate + Adenylyl selenate (R04929, EC 2.7.7.4). Catalysed by bifunctional enzyme CysN/CysC: cysN (KSS95_07555); sulfate adenylyltransferase subunit 2: cysD (KSS95_07550).
  Se-Methyl-L-selenocysteine => Methaneselenol. Se-Methyl-L-selenocysteine + H2O <=> Pyruvate + Ammonia + Methaneselenol (R09366, EC 4.4.1.1). Catalysed by cystathionine gamma-lyase: KSS95_20955.
  Selenohomocysteine => L-Selenomethionine. Selenohomocysteine + 5-Methyltetrahydropteroyltri-L-glutamate <=> L-Selenomethionine + Tetrahydropteroyltri-L-glutamate (R09365, EC 2.1.1.13, 2.1.1.14). Catalysed by 5-methyltetrahydrofolate--homocysteine methyltransferase: metH (KSS95_12440); 5-methyltetrahydropteroyltriglutamate--homocysteine methyltransferase: metE (KSS95_07065).
  L-Selenomethionine => Methaneselenol. L-Selenomethionine + H2O <=> Methaneselenol + Ammonia + 2-Oxobutanoate (R04770, EC 4.4.1.1, 4.4.1.11). Catalysed by cystathionine gamma-lyase: KSS95_20955; methionine-gamma-lyase: KSS95_07565.
  L-Selenomethionine => Selenomethionyl-tRNA(Met). ATP + L-Selenomethionine + tRNA(Met) <=> AMP + Diphosphate + Selenomethionyl-tRNA(Met) (R04773, EC 6.1.1.10). Catalysed by methionyl-tRNA synthetase: metG (KSS95_08800), KSS95_16070.
